Pathway: Sulfur metabolism - Chlamydia abortus AB7
KEGG pathway cabo00920
Organism: Chlamydia abortus AB7 (Prokaryotes > Bacteria > Chlamydiota > Chlamydia)
Projected from a reference pathway through KEGG orthologs, so not all of it need apply to this organism.
Class: Metabolism > Energy metabolism

[Reactions]
Sulfite <=> Hydrogen sulfide. Hydrogen sulfide + 3 NADP+ + 3 H2O <=> Sulfite + 3 NADPH + 3 H+ (R00858, EC 1.8.1.2). Catalysed by sulfite reductase (NADPH) flavoprotein alpha-component: AB7_2111.
3'-Phosphoadenylyl sulfate => Adenylyl sulfate. 3'-Phosphoadenylyl sulfate + H2O <=> Adenylyl sulfate + Orthophosphate (R00508, EC 3.1.3.7). Catalysed by 3'(2'), 5'-bisphosphate nucleotidase: AB7_8991.
